Murein Recycling in bacterium A37T11
Subsystem of EMBL GEMs bacterium A37T11, a genome-scale metabolic model of bacterium A37T11. It holds 26 reactions and 18 genes.
The model file names no subsystems; reactions are grouped by the subsystem or pathway that their identifiers have in BiGG, VMH, KEGG or MetaCyc, so a group may be only a fragment of its pathway.

- L-alanine-D-glutamate ⇌ L-alanine-L-glutamate in the cytosol. L-alanyl-gamma-glutamate epimerase (EC 5.1.1.20), encoded by WP_092390687.1.
- L-alanine-L-glutamate + H2O → L-Alanine + L-Glutamate in the cytosol. L-alanyl-gamma-L-glutamate peptidase (EC 3.4.13.18), encoded by WP_092391919.1.
- H2O + Two disacharide linked murein units, pentapeptide crosslinked tetrapeptide (A2pm->D-ala) (middle of chain) → Two linked disacharide pentapeptide and tetrapeptide murein units (uncrosslinked, middle of chain) in the periplasm. Murein D,D-endopeptidase (murein5px4p) (periplasm), encoded by WP_092389409.1.
- H2O + Three disacharide linked murein units (tetrapeptide crosslinked tetrapeptide (A2pm->D-ala) & tetrapeptide corsslinked tetrapeptide (A2pm->D-ala)) (middle of chain) → Three disacharide linked murein units (tetrapeptide crosslinked tetrapeptide (A2pm->D-ala), one uncrosslinked tetrapaptide) (middle of chain) in the periplasm. Murein D,D-endopeptidase (murein4px4px4p) (periplasm), encoded by WP_092389409.1.
- Three disacharide linked murein units (tetrapeptide crosslinked tetrapeptide (A2pm->D-ala), one uncrosslinked tetrapaptide) (middle of chain) → N-Acetyl-D-glucosamine(anhydrous)N-Acetylmuramyl-tetrapeptide + Two disacharide linked murein units, tetrapeptide corsslinked tetrapeptide (A2pm->D-ala) (middle of chain) in the periplasm. Murein lytic transglycosylase (murein4px4p4p) (periplasm), encoded by WP_092388673.1.
- N-Acetyl-D-glucosamine(anhydrous)N-Acetylmuramyl-tetrapeptide [periplasm] + H+ [periplasm] → N-Acetyl-D-glucosamine(anhydrous)N-Acetylmuramyl-tetrapeptide [cytosol] + H+ [cytosol]. GlcNAc-anhMurNAc tetrapeptide transport in via proton symport (periplasm), no gene assigned.
- N-Acetyl-D-glucosamine(anhydrous)N-Acetylmuramyl-tetrapeptide + H2O → L-alanine-D-glutamate-meso-2,6-diaminoheptanedioate-D-alanine + N-Acetyl-D-glucosamine(anhydrous)N-Acetylmuramic acid in the cytosol. N-Acetyl-D-glucosamine(anhydrous)N-Acetylmuramyl-tetrapeptide amidase, encoded by WP_092388715.1 or WP_092391089.1 or WP_092394398.1.
- L-alanine-D-glutamate-meso-2,6-diaminoheptanedioate-D-alanine + H2O → L-alanine-D-glutamate-meso-2,6-diaminoheptanedioate + D-Alanine in the cytosol. Tetrapeptide L,D-carboxypeptidase, encoded by WP_092390261.1 or WP_092393811.1.
- L-alanine-D-glutamate-meso-2,6-diaminoheptanedioate + ATP + UDP-N-acetylmuramate → ADP + H+ + Phosphate + UDP-N-acetylmuramoyl-L-alanyl-D-gamma-glutamyl-meso-2,6-diaminopimelate in the cytosol. UDP-N-acetylmuramate:L-alanyl-gamma-D-glutamyl-meso-diaminopimelate ligase, encoded by WP_092392189.1.
- L-alanine-D-glutamate-meso-2,6-diaminoheptanedioate-D-alanine + ATP + UDP-N-acetylmuramate → ADP + H+ + Phosphate + UDP-N-acetylmuramoyl-L-alanyl-D-gamma-glutamyl-meso-2,6-diaminopimelate-D-alanine in the cytosol. UDP-N-acetylmuramate:L-alanyl-gamma-D-glutamyl-meso-diaminopimelate-D-alanine ligase, encoded by WP_092392189.1.
- H2O + UDP-N-acetylmuramoyl-L-alanyl-D-gamma-glutamyl-meso-2,6-diaminopimelate-D-alanine → D-Alanine + UDP-N-acetylmuramoyl-L-alanyl-D-gamma-glutamyl-meso-2,6-diaminopimelate in the cytosol. UDP-N-acetylmuramoyl-L-alanyl-D-gamma-glutamyl-meso-2,6-diaminopimelate-D-alanine L,D-carboxypeptidase, encoded by WP_092390261.1 or WP_092393811.1.
- N-Acetyl-D-glucosamine(anhydrous)N-Acetylmuramic acid + H2O → N-Acetyl-D-glucosamine + 1,6-anhydrous-N-Acetylmuramate in the cytosol. N-Acetyl-D-glucosamine(anhydrous)N-Acetylmuramyl beta -1,4-N-acetylglucosaminidase, no gene assigned.
- N-Acetyl-D-glucosamine + ATP → N-Acetyl-D-glucosamine 6-phosphate + ADP + H+ in the cytosol. N-acetylglucosamine kinase (EC 2.7.1.59), no gene assigned.
- 1,6-anhydrous-N-Acetylmuramate + ATP + H2O → N-acetylmuramate 6-phosphate + ADP + H+ in the cytosol. 1,6-anhydrous-N-Acetylmuramate kinase, encoded by WP_092388632.1.
- N-Acetyl-D-glucosamine(anhydrous)N-Acetylmuramyl-tetrapeptide + H2O → D-Alanine + N-Acetyl-D-glucosamine(anhydrous)N-Acetylmuramyl-tripeptide in the cytosol. N-Acetyl-D-glucosamine(anhydrous)N-Acetylmuramyl-tetrapeptide L,D-carboxypeptidase, encoded by WP_092390261.1 or WP_092393811.1.
- N-Acetyl-D-glucosamine(anhydrous)N-Acetylmuramyl-tripeptide + H2O → L-alanine-D-glutamate-meso-2,6-diaminoheptanedioate + N-Acetyl-D-glucosamine(anhydrous)N-Acetylmuramic acid in the cytosol. N-Acetyl-D-glucosamine(anhydrous)N-Acetylmuramyl-tripeptide amidase, encoded by WP_092388715.1 or WP_092391089.1 or WP_092394398.1.
- N-Acetyl-D-glucosamine(anhydrous)N-Acetylmuramyl-tetrapeptide + H2O → N-Acetyl-D-glucosamine + 1,6-anhydrous-N-Acetylmuramyl-tetrapeptide in the cytosol. N-Acetyl-D-glucosamine(anhydrous)N-Acetylmuramyl-tetrapeptide beta -1,4-N-acetylglucosaminidase, no gene assigned.
- 1,6-anhydrous-N-Acetylmuramyl-tetrapeptide + H2O → L-alanine-D-glutamate-meso-2,6-diaminoheptanedioate-D-alanine + 1,6-anhydrous-N-Acetylmuramate in the cytosol. Anhydrous-N-Acetylmuramyl-tetrapeptide amidase, encoded by WP_092388715.1 or WP_092391089.1 or WP_092394398.1.
- 1,6-anhydrous-N-Acetylmuramyl-tetrapeptide + H2O → D-Alanine + 1,6-anhydrous-N-Acetylmuramyl-tripeptide in the cytosol. Anhydrous-N-Acetylmuramyl-tetrapeptide L,D-carboxypeptidase, encoded by WP_092390261.1 or WP_092393811.1.
- 1,6-anhydrous-N-Acetylmuramyl-tripeptide + H2O → L-alanine-D-glutamate-meso-2,6-diaminoheptanedioate + 1,6-anhydrous-N-Acetylmuramate in the cytosol. Anhydrous-N-Acetylmuramyl-tripeptide amidase, encoded by WP_092388715.1 or WP_092391089.1 or WP_092394398.1.
- H2O + Two disacharide linked murein units, tetrapeptide corsslinked tetrapeptide (A2pm->D-ala) (middle of chain) → Two linked disacharide tetrapeptide murein units (uncrosslinked, middle of chain) in the periplasm. Murein D,D-endopeptidase (murein4px4p) (periplasm), encoded by WP_092389409.1.
- Two linked disacharide tetrapeptide murein units (uncrosslinked, middle of chain) → 2 N-Acetyl-D-glucosamine(anhydrous)N-Acetylmuramyl-tetrapeptide in the periplasm. Murein lytic transglycosylase (murein4p4p) (periplasm), encoded by WP_092388673.1.
- H2O + Two disacharide linked murein units, pentapeptide corsslinked tripeptide (A2pm->A2pm) (middle of chain) → Two linked disacharide pentapeptide and tripeptide murein units (uncrosslinked, middle of chain) in the periplasm. Murein L,D-endopeptidase (murein5px3p) (periplasm), encoded by WP_092388850.1 or WP_092389186.1 or WP_092389351.1 or WP_092391755.1 or WP_092392245.1 or WP_092392832.1 or WP_092393254.1.
- Two linked disacharide tetrapeptide and tripeptide murein units (uncrosslinked, middle of chain) → N-Acetyl-D-glucosamine(anhydrous)N-Acetylmuramyl-tripeptide + N-Acetyl-D-glucosamine(anhydrous)N-Acetylmuramyl-tetrapeptide in the periplasm. Murein lytic transglycosylase (murein4p3p) (periplasm), encoded by WP_092388673.1.
- N-Acetyl-D-glucosamine(anhydrous)N-Acetylmuramyl-tripeptide [periplasm] + H+ [periplasm] → N-Acetyl-D-glucosamine(anhydrous)N-Acetylmuramyl-tripeptide [cytosol] + H+ [cytosol]. GlcNAc-anhMurNAc tripeptide transport in via proton symport (periplasm), no gene assigned.
- Two linked disacharide tripeptide murein units (uncrosslinked, middle of chain) → 2 N-Acetyl-D-glucosamine(anhydrous)N-Acetylmuramyl-tripeptide in the periplasm. Murein lytic transglycosylase (murein3p3p) (periplasm), encoded by WP_092388673.1.